Complex: Predicted complex ICAM2-SLC35E2B
Organism: Homo sapiens
Complex Portal accession: CPX-12704

Components:
1. SLC35E2B (Solute carrier family 35 member E2B, UniProt P0CK96)
2. ICAM2 (Intercellular adhesion molecule 2, UniProt P13598)

hu.MAP: huMAP3_01959.1
Evidence: machine learning method evidence used in automatic assertion (ECO:0008004)